Organism: Pichia inconspicua. Proteins placed by automatic annotation (unreviewed entries).

Member: glycogen(starch) synthase (EC 2.4.1.11). Genes: CANINC_003870 (A0A4T0WZ57)
  [(1->4)-alpha-D-glucosyl](n) + UDP-alpha-D-glucose = [(1->4)-alpha-D-glucosyl](n+1) + UDP + H(+) [RHEA:18549]
Other members. Genes: CANINC_000759 (A0A4T0X6W9)

Pathway: glycogen biosynthesis (glycan biosynthesis) in Pichia inconspicua.
